L-proline biosynthesis in Cellulomonas cellasea DSM 20118

Class: Amino-acid biosynthesis. Proteins placed by automatic annotation (unreviewed entries).

Sub-pathway: L-glutamate 5-semialdehyde from L-glutamate
Step 1 of 2: glutamate 5-kinase (EC 2.7.2.11). Genes: proB (Q760_08925, A0A0A0B0V7)
  L-glutamate + ATP = L-glutamyl 5-phosphate + ADP [RHEA:14877]

Sub-pathway: L-proline from L-glutamate 5-semialdehyde
Step 1 of 1: pyrroline-5-carboxylate reductase (EC 1.5.1.2). Genes: proC (Q760_04700, A0A0A0B2F9)
  L-proline + NADP(+) = (S)-1-pyrroline-5-carboxylate + NADPH + 2 H(+) [RHEA:14109]
  L-proline + NAD(+) = (S)-1-pyrroline-5-carboxylate + NADH + 2 H(+) [RHEA:14105]

Not placed at a step:
Other members. Genes: Q760_08520 (A0A0A0BBC0)
